Organism: Daucus carota
Source: MapMan bin assignment (PLAZA 5.0)

Proton-translocating pyrophosphatase (5):
DCAR_005417 DCAR_009337 DCAR_014909 DCAR_020893 DCAR_025525

Proton-translocating pyrophosphatase (1):
DCAR_007674

MapMan bin: Solute transport > primary active transport > VHP PPase family
Identifier: 24.1.4
Parent bin: Solute transport > primary active transport
Child terms with annotated genes: Solute transport > primary active transport > VHP PPase family > proton-translocating pyrophosphatase (VHP1) (5); Solute transport > primary active transport > VHP PPase family > proton-translocating pyrophosphatase (VHP2) (1)
